Organism: Beta vulgaris
Source: MapMan bin assignment (PLAZA 5.0)

Molybdenum cofactor biosynthesis (7):
EL10Ac1g00259, EL10Ac3g06182, EL10Ac4g07745, EL10Ac4g10078, EL10Ac7g16239, EL10Ac8g18938, EL10Ac9g21866

FMN/FAD biosynthesis (14):
EL10Ac1g00427, EL10Ac2g03742, EL10Ac3g06178, EL10Ac3g06909, EL10Ac4g08320, EL10Ac4g08581, EL10Ac4g09985, EL10Ac4g09992, EL10Ac7g15958, EL10Ac8g18267, EL10Ac8g20526, EL10Ac9g20764, EL10Ac9g21522, EL10Ac9g22981

Iron-sulfur cluster assembly machinery (45):
EL10Ac1g00743, EL10Ac1g00799, EL10Ac1g02279, EL10Ac1g02288, EL10Ac2g02755, EL10Ac2g03100, EL10Ac2g04590, EL10Ac3g05770, EL10Ac3g05771, EL10Ac3g07283, EL10Ac4g08441, EL10Ac4g08444, EL10Ac4g08741, EL10Ac4g08746, EL10Ac4g09787, EL10Ac4g09817, EL10Ac4g10072, EL10Ac5g10446, EL10Ac5g10739, EL10Ac5g11549, EL10Ac5g11629, EL10Ac5g11749, EL10Ac5g11823, EL10Ac5g12616, EL10Ac5g12980,
EL10Ac6g13870, EL10Ac6g14773, EL10Ac6g14948, EL10Ac6g15253, EL10Ac6g15564, EL10Ac7g16174, EL10Ac7g16271, EL10Ac7g16455, EL10Ac7g17990, EL10Ac8g18301, EL10Ac8g18435, EL10Ac8g18530, EL10Ac8g18634, EL10Ac8g19280, EL10Ac8g19365, EL10Ac9g21204, EL10Ac9g21205, EL10Ac9g22124, EL10Ac9g22923, EL10As5g23607

Tetrapyrrol biosynthesis (24):
EL10Ac2g02399, EL10Ac5g11355, EL10Ac4g08341, EL10Ac6g14578, EL10Ac1g01778, EL10Ac1g01030, EL10Ac6g13785, EL10Ac2g04263, EL10Ac9g21932, EL10Ac1g01805, EL10Ac9g21557, EL10Ac7g18072, EL10Ac7g18224, EL10Ac3g05269, EL10Ac2g02758, EL10Ac3g06866, EL10Ac3g05707, EL10Ac1g02324, EL10Ac8g18659, EL10Ac2g03918, EL10Ac3g06915, EL10Ac5g10908, EL10Ac2g02464, EL10Ac7g16443

Chlorophyll (30):
EL10Ac3g07089, EL10Ac5g12540, EL10Ac3g07349, EL10Ac7g16232, EL10Ac5g12129, EL10As13g24050, EL10Ac3g05931, EL10Ac5g11293, EL10Ac9g22627, EL10Ac2g04388, EL10Ac3g06447, EL10Ac8g19622, EL10Ac6g13919, EL10Ac8g20486, EL10Ac1g01819, EL10Ac5g12663, EL10Ac5g11218, EL10Ac5g12705, EL10Ac3g06742, EL10Ac4g09099, EL10Ac6g15748, EL10Ac1g01400, EL10Ac4g08118, EL10Ac5g11026, EL10Ac1g01020,
EL10Ac4g10182, EL10Ac2g03908, EL10Ac8g18487, EL10Ac9g20697, EL10Ac4g08762

Phylloquinone biosynthesis (9):
EL10Ac6g14628, EL10Ac1g01132, EL10Ac1g00671, EL10Ac3g06231, EL10Ac4g08415, EL10Ac6g13454, EL10Ac3g06232, EL10Ac6g13715, EL10Ac9g21517

Lipoic acid biosynthesis (2):
EL10Ac3g05353, EL10Ac5g11128

Thiamine pyrophosphate biosynthesis (6):
EL10Ac2g02496, EL10Ac2g02498, EL10Ac2g03462, EL10Ac3g06772, EL10Ac4g09762, EL10Ac7g16128

S-adenosyl methionine (SAM) cycle (3):
EL10Ac3g07452 EL10Ac4g09541 EL10As5g23610

A biosynthesis (9):
EL10Ac1g00209, EL10Ac1g00354, EL10Ac1g00873, EL10Ac4g07959, EL10Ac5g10740, EL10Ac6g13689, EL10Ac6g15432, EL10Ac6g15543, EL10Ac7g17787

Tetrahydrofolate (28):
EL10Ac4g08383, EL10Ac1g01586, EL10Ac5g12379, EL10Ac5g12961, EL10Ac2g04056, EL10Ac7g16021, EL10Ac3g05347, EL10Ac9g21698, EL10Ac3g06195, EL10Ac7g17933, EL10Ac1g02237, EL10Ac3g07165, EL10Ac8g19985, EL10Ac6g15018, EL10Ac1g00632, EL10Ac1g00527, EL10Ac1g00637, EL10Ac1g00634, EL10Ac5g10876, EL10Ac7g16270, EL10Ac4g09084, EL10Ac6g14527, EL10Ac2g04684, EL10Ac6g13228, EL10Ac2g02394,
EL10Ac4g10337, EL10Ac5g11651, EL10Ac6g13981

Biotin biosynthesis (5):
EL10Ac8g18271, EL10Ac3g05574, EL10Ac2g04175, EL10Ac7g17596, EL10Ac1g00023

Pyridoxalphosphate biosynthesis (5):
EL10Ac9g22014, EL10Ac9g22501, EL10Ac7g16175, EL10Ac2g04488, EL10Ac9g22010

Prenylquinone biosynthesis (13):
EL10Ac7g18096 EL10Ac5g10484 EL10Ac7g17368 EL10Ac8g19008 EL10Ac3g06841 EL10Ac8g18275 EL10Ac6g14222 EL10Ac1g00430 EL10Ac9g21021 EL10Ac1g01825 EL10Ac4g08456 EL10Ac6g15013 EL10Ac3g05075

NAD/NADP biosynthesis (15):
EL10Ac5g12963, EL10Ac6g15729, EL10Ac6g15202, EL10Ac4g10216, EL10Ac1g00341, EL10Ac7g15995, EL10Ac4g10221, EL10Ac1g01342, EL10Ac9g22931, EL10Ac4g08418, EL10Ac7g16712, EL10Ac5g12472, EL10Ac9g22066, EL10Ac7g17990, EL10Ac9g22960

MapMan bin: Coenzyme metabolism
Identifier: 7
Child terms with annotated genes: Coenzyme metabolism > molybdenum cofactor biosynthesis (7); Coenzyme metabolism > FMN/FAD biosynthesis (14); Coenzyme metabolism > iron-sulfur cluster assembly machinery (45); Coenzyme metabolism > tetrapyrrol biosynthesis (24); Coenzyme metabolism > chlorophyll metabolism (30); Coenzyme metabolism > phylloquinone biosynthesis (9); Coenzyme metabolism > lipoic acid biosynthesis (2); Coenzyme metabolism > thiamine pyrophosphate biosynthesis (6); Coenzyme metabolism > S-adenosyl methionine (SAM) cycle (3); Coenzyme metabolism > coenzyme A biosynthesis (9); Coenzyme metabolism > tetrahydrofolate metabolism (28); Coenzyme metabolism > biotin biosynthesis (5); Coenzyme metabolism > pyridoxalphosphate biosynthesis (5); Coenzyme metabolism > prenylquinone biosynthesis (13); Coenzyme metabolism > NAD/NADP biosynthesis (15)
